Glycogen metabolism in Odontophorus gujanensis

Class: Glycan biosynthesis. Proteins placed by automatic annotation (unreviewed entries).

Other members. Genes: Phka2 (ODOGUJ_R13557, A0A7K9YBH0), Phkb (ODOGUJ_R09511, A0A7K9YEE5), Phka1 (ODOGUJ_R14238, A0A7K9YZC2)
